Organism: Olea europaea
Source: MapMan bin assignment (PLAZA 5.0)

Genes assigned to this bin (4):
Oeu005219.1, Oeu026933.1, Oeu040157.1, Oeu050172.1

MapMan bin: Chromatin organisation > nucleosome remodeling > other chromatin remodeling activities > Rad5/16-like group > chromatin remodeling factor (Rad5)
Identifier: 12.4.8.3.1
Parent bin: Chromatin organisation > nucleosome remodeling > other chromatin remodeling activities > Rad5/16-like group
